MapMan bin: Chromatin organisation > DNA methylation > RNA-independent DNA methylation > ASI1-AIPP1-EDM2 chromatin silencing regulator complex > component ASI1/IBM2
Species: Capsicum annuum
Database: MapMan bin assignment (PLAZA 5.0)
Identifier: 12.5.2.5.1
Parent bin: Chromatin organisation > DNA methylation > RNA-independent DNA methylation > ASI1-AIPP1-EDM2 chromatin silencing regulator complex

Genes assigned to this bin (2):
- CAN.G309.77
- CAN.G954.28
